Glycerolipid metabolism in Candida tropicalis (strain ATCC MYA-3404 / T1)
Subsystem of Path2Models BMID000000141934, a genome-scale metabolic model of Candida tropicalis (strain ATCC MYA-3404 / T1). It holds 14 reactions and 16 genes.
The model assigns no subsystems; reactions are grouped by the KEGG pathway of their KEGG reaction, so a group may be only a fragment of its pathway. Arrows are two-way because the pipeline did not curate directions.

reaction | equation | compartment | EC | gene rule | PMID
ATP:(R)-glycerate 3-phosphotransferase | H(+) + 3-phospho-D-glycerate + ADP <-> D-glycerate + ATP | intracellular | 2.7.1.31 | CTRG_05901 | -
D-Glyceraldehyde:NAD+ oxidoreductase | H2O + D-glyceraldehyde + NAD(+) <-> 2 H(+) + NADH(2-) + D-glycerate | intracellular | 1.2.1.3 | CTRG_01342 | -
ATP:glycerone phosphotransferase | H(+) + ADP + glycerone phosphate <-> ATP + glycerone | intracellular | 2.7.1.29 | DAK2 | -
Glycerol:NADP+ oxidoreductase | H(+) + D-glyceraldehyde + NADPH <-> NADP(+) + alditol | intracellular | 1.1.1.1, 1.1.1.2, 1.1.1.21, 1.1.1.72 | CTRG_02797 | -
sn-glycerol-3-phosphate phosphohydrolase | H2O + sn-glycerol 3-phosphate(2-) <-> alditol + phosphate | intracellular | 3.1.3.21 | RHR2 or GUT1 | -
ATP:glycerol 3-phosphotransferase | H(+) + sn-glycerol 3-phosphate(2-) + ADP <-> ATP + alditol | intracellular | 2.7.1.30 | GUT1 or RHR2 | -
Phospholipid:1,2-diacyl-sn-glycerol O-acyltransferase | H(+) + phospholipid derivative + 1,2-diacyl-sn-glycerol <-> a triacylglycerol + monoacylglycerol phosphate | intracellular | 2.3.1.158 | LRO1 | -
triacylglycerol acylhydrolase | H2O + a triacylglycerol <-> H(+) + 1,2-diacyl-sn-glycerol + fatty acid anion | intracellular | 3.1.1.3, 3.1.1.34, 3.1.1.79 | CTRG_00057 or CTRG_04560 or CTRG_06185 | -
1,2-diacyl-sn-glycerol 3-phosphate phosphohydrolase | 1,2-diacyl-sn-glycerol + phosphate <-> a 1,2-diacylglycerol-3-phosphate + H2O | intracellular | 3.1.3.4, 3.1.3.81 | SMP2 or CTRG_01144 | -
acyl-CoA:1-acyl-sn-glycerol-3-phosphate 2-O-acyltransferase | a 1,2-diacylglycerol-3-phosphate + CoA <-> 1-acyl-sn-glycerol 3-phosphate + acyl-CoA | intracellular | 2.3.1.51 | LPT1 or SLC1 or CTRG_06185 | -
acyl-CoA:sn-glycerol-3-phosphate 1-O-acyltransferase | CoA + 1-acyl-sn-glycerol 3-phosphate <-> acyl-CoA + sn-glycerol 3-phosphate(2-) | intracellular | 2.3.1.15 | SCT2 or SCT1 | -
acyl-CoA:1,2-diacyl-sn-glycerol O-acyltransferase | CoA + a triacylglycerol <-> acyl-CoA + 1,2-diacyl-sn-glycerol | intracellular | 2.3.1.20 | CTRG_00057 or CTRG_04560 or CTRG_06185 | -
1,2-diacyl-sn-glycerol acylhydrolase | H2O + 1,2-diacyl-sn-glycerol <-> H(+) + a monoacylglycerol + fatty acid anion | intracellular | 3.1.1.-, 3.1.1.3, 3.1.1.79 | CTRG_00057 or CTRG_04560 or CTRG_06185 | -
ATP:1,2-diacylglycerol 3-phosphotransferase | H(+) + a 1,2-diacylglycerol-3-phosphate + ADP <-> ATP + 1,2-diacyl-sn-glycerol | intracellular | 2.7.1.107 | CTRG_01144 or SMP2 | -

Genes: CTRG_05901, LRO1, CTRG_00057, CTRG_04560, CTRG_06185, SMP2, CTRG_01144, LPT1, SLC1, SCT2, SCT1, DAK2, RHR2, GUT1, CTRG_01342, CTRG_02797